Lipoprotein biosynthesis (diacylglyceryl transfer) in Pontixanthobacter rizhaonensis

Class: Protein modification. Proteins placed by automatic annotation (unreviewed entries).

Member: phosphatidylglycerol--prolipoprotein diacylglyceryl transferase (EC 2.5.1.145). Genes: lgt (HKD42_10135, A0A848QNF7)
  L-cysteinyl-[prolipoprotein] + a 1,2-diacyl-sn-glycero-3-phospho-(1'-sn-glycerol) = an S-1,2-diacyl-sn-glyceryl-L-cysteinyl-[prolipoprotein] + sn-glycerol 1-phosphate + H(+) [RHEA:56712]
